Target: Gpam
Organism: Mus musculus (translated from human by orthology)
Identifier: Q61586
Protein name: Glycerol-3-phosphate acyltransferase 1, mitochondrial

Regulation collected from pathway and interaction resources:
- Signalling regulators without a cited paper, each activates Gpam: Actl6a, Kat5, Max, Myc, Ruvbl1, Ruvbl2 [Wang]
- Cebpa (CCAAT/enhancer-binding protein alpha) induces transcription of Gpam [ARACNe-GTEx, ExTRI, NTNU.Curated, PAZAR, ReMap, DoRothEA confidence B; PMID 22634312]
- Foxo1 (Forkhead box protein O1) represses transcription of Gpam [TFactS; PMID 16492665]
- Nfya (Nuclear transcription factor Y subunit alpha) induces transcription of Gpam [NTNU.Curated, TFactS; PMID 9054427]
- Srebf1 (Sterol regulatory element-binding protein 1) induces transcription of Gpam [ExTRI, NTNU.Curated, TFactS; PMID 9054427]
- Usf1 (Upstream stimulatory factor 1) induces transcription of Gpam [TFactS; PMID 17197698]